Organism: Homo sapiens
Evidence: text mining, prediction, high-throughput screens or automatic expansion of pathway diagrams; not curated as such by hand

Text-mined or predicted regulation:
1. Transcription factors without a cited paper, each regulates transcription of [this gene product]: CTCF [ENCODE-proximal, HOCOMOCO, JASPAR, PAZAR, DoRothEA confidence C]; E2F1, EGR1, ETS1, FOS, FOXP1, HNF4A, MITF, TFAP2C [PAZAR, DoRothEA confidence D]

Target: PLEKHG4
Identifier: Q58EX7
Protein name: Puratrophin-1